EMBL GEMs Desulfurobacterium thermolithotrophum DSM 11699: Reactions with no subsystem
Organism: Desulfurobacterium thermolithotrophum DSM 11699
10 reactions and 10 genes.

reaction | equation | compartment | EC | gene rule | PMID
Cysteine transaminase irreversible | L-Glutamate + Mercaptopyruvate -> 2-Oxoglutarate + L-Cysteine | cytosol | 2.6.1.3 | - | -
SCYSSL | 2 Reduced glutathione + S-Sulfo-L-cysteine <-> L-Cysteine + Oxidized glutathione + H+ + Sulfite | cytosol | - | - | -
Biomass reaction | 0.000215957 10-Formyltetrahydrofolate + 0.497466 L-Alanine + 0.000215957 S-Adenosyl-L-methionine + 0.286451 L-Arginine + 0.233442 L-Asparagine + 0.233442 L-Aspartate + 52.4155 ATP + 0.00504062 Calcium + 0.00504062 Chloride + 0.000557809 CoA + 9.68419e-05 Co2+ + 0.129292 CTP + 0.000686609 Cu2+ + 0.0886878 L-Cysteine + 0.0253397 DATP + 0.0261638 DCTP + 0.0261638 DGTP + 0.0253397 DTTP + 0.000215957 FAD + 0.00650293 Fe2+ + 0.00756142 Fe3+ + 0.254849 L-Glutamine + 0.254849 L-Glutamate + 0.59329 Glycine + 0.208303 GTP + 47.0666 H2O + 0.0917461 L-Histidine + 0.281354 L-Isoleucine + 0.189029 Potassium + 0.436303 L-Leucine + 0.332324 L-Lysine + 0.148832 L-Methionine + 0.00840103 Magnesium + 0.000215957 5,10-Methylenetetrahydrofolate + 0.000669178 Mn2+ + 9.68419e-05 Menaquinol 8 + 0.00177318 NAD+ + 0.000432883 NADP+ + 0.179414 L-Phenylalanine + 0.214074 L-Proline + 0.000215957 Pyridoxal 5'-phosphate + 0.000215957 Riboflavin + 0.208977 L-Serine + 0.004201 Sulfate + 0.000215957 5,6,7,8-Tetrahydrofolate + 0.000215957 Thiamine diphosphate + 0.245675 L-Threonine + 0.0550478 L-Tryptophan + 0.133541 L-Tyrosine + 0.0968419 Undecaprenyl-diphospho-N-acetylmuramoyl-(N-acetylglucosamine)-L-ala-D-glu-meso-2,6-diaminopimeloyl-D-ala-D-ala + 0.139553 UTP + 0.409798 L-Valine + 0.000330231 Zinc -> 52.2462 ADP + 52.2462 H+ + 52.242 Phosphate + 0.749462 Diphosphate | cytosol | - | - | -
IMP cyclohydrolase | 5-Formamido-1-(5-phospho-D-ribosyl)imidazole-4-carboxamide -> H2O + IMP | cytosol | 3.5.4.10 | WP_013638574.1 | -
Acetohydroxy acid isomeroreductase | (S)-2-Acetolactate + H+ + NADPH -> (R)-2,3-Dihydroxy-3-methylbutanoate + NADP+ | cytosol | 1.1.1.86 | WP_013638215.1 | -
Phosphoglycerate kinase | 3-Phospho-D-glyceroyl phosphate + ADP <-> 3-Phospho-D-glycerate + ATP | cytosol | - | WP_013637741.1 | -
Phosphoglycerate mutase | 3-Phospho-D-glycerate <-> D-Glycerate 2-phosphate | cytosol | 5.4.2.12 | WP_013638188.1 | -
Oxygen Independent coproporphyrinogen-III oxidase | 2 S-Adenosyl-L-methionine + Coproporphyrinogen III + 2 NADPH + 2 Ferredoxin (oxidized form 4:2) -> 2 CO2 + 2 5'-Deoxyadenosine + 2 H+ + 2 L-Methionine + 2 NADP+ + Protoporphyrinogen IX + 2 Ferredoxin (reduced form 4:2) | cytosol | - | WP_013638968.1 | -
Ferredoxin : nadp reductase | H+ + NADH + 2 NADP+ + Ferredoxin (reduced form 4:2) -> NAD+ + 2 NADPH + Ferredoxin (oxidized form 4:2) | cytosol | - | WP_013638294.1 | -
Pyruvate synthase | CoA + Pyruvate + Ferredoxin (oxidized form 4:2) <-> Acetyl-CoA + CO2 + H+ + Ferredoxin (reduced form 4:2) | cytosol | - | WP_013638659.1 and WP_013638660.1 and WP_013638661.1 and WP_013638662.1 | -